A KEGG organism pathway
Organism: Tumebacillus algifaecis (Prokaryotes > Bacteria > Bacilli > Tumebacillus)
Derived from the reference map by orthology, which does not show that the pathway is active here.

Reaction sequence 1 (genes listed for only part of it)
Step 1: Sulfur-carrier protein => Adenylyl-[sulfur-carrier protein]. Reaction R07459. No gene is listed for this step.
Step 2: Adenylyl-[sulfur-carrier protein] => Thiocarboxy-[sulfur-carrier protein]. [Enzyme]-S-sulfanylcysteine + Adenylyl-[sulfur-carrier protein] + Reduced acceptor <=> AMP + Thiocarboxy-[sulfur-carrier protein] + [Enzyme]-cysteine + Acceptor (R07461, EC 2.8.1.4). Catalysed by tRNA uracil 4-sulfurtransferase: CIG75_14040.
Step 3: New starting compound: Glycine => Iminoglycine. Glycine + Oxygen <=> Iminoglycine + Hydrogen peroxide (R07463, EC 1.4.3.19). Catalysed by glycine oxidase: thiO (CIG75_15155).
Step 4: 1-Deoxy-D-xylulose 5-phosphate + Iminoglycine + Thiocarboxy-[sulfur-carrier protein] => 2-[(2R,5Z)-2-Carboxy-4-methylthiazol-5(2H)-ylidene]ethyl phosphate. 1-Deoxy-D-xylulose 5-phosphate + Iminoglycine + Thiocarboxy-[sulfur-carrier protein] <=> 2-[(2R,5Z)-2-Carboxy-4-methylthiazol-5(2H)-ylidene]ethyl phosphate + Sulfur-carrier protein + 2 H2O (R10247, EC 2.8.1.10). Catalysed by thiazole synthase: CIG75_08895.
Step 5: 2-[(2R,5Z)-2-Carboxy-4-methylthiazol-5(2H)-ylidene]ethyl phosphate <=> 2-(2-Carboxy-4-methylthiazol-5-yl)ethyl phosphate (R09977, EC 5.3.99.10). Catalysed by thiazole tautomerase (transcriptional regulator TenI): thiE (CIG75_15150).
Step 6: New starting compound: Aminoimidazole ribotide => 4-Amino-2-methyl-5-(phosphooxymethyl)pyrimidine. Reaction R03472. No gene is listed for this step.
Step 7: 4-Amino-2-methyl-5-(phosphooxymethyl)pyrimidine => 4-Amino-5-hydroxymethyl-2-methylpyrimidine diphosphate. ATP + 4-Amino-2-methyl-5-(phosphooxymethyl)pyrimidine <=> ADP + 4-Amino-5-hydroxymethyl-2-methylpyrimidine diphosphate (R04509, EC 2.7.4.7). Catalysed by hydroxymethylpyrimidine/phosphomethylpyrimidine kinase: thiD (CIG75_17105).
Step 8: 4-Amino-5-hydroxymethyl-2-methylpyrimidine diphosphate + 2-(2-Carboxy-4-methylthiazol-5-yl)ethyl phosphate => Thiamin monophosphate. 4-Amino-5-hydroxymethyl-2-methylpyrimidine diphosphate + 2-(2-Carboxy-4-methylthiazol-5-yl)ethyl phosphate <=> Thiamin monophosphate + Diphosphate + CO2 (R10712, EC 2.5.1.3). Catalysed by thiamine-phosphate pyrophosphorylase: thiE (CIG75_08885).
Step 9: Thiamin monophosphate => Thiamin diphosphate. ATP + Thiamin monophosphate <=> ADP + Thiamin diphosphate (R00617, EC 2.7.4.16). Catalysed by thiamine-monophosphate kinase: thiL (CIG75_17685).

Reaction sequence 2 (genes listed for only part of it)
Step 1: 5-(2-Hydroxyethyl)-4-methylthiazole => 4-Methyl-5-(2-phosphooxyethyl)thiazole. Reaction R04448. No gene is listed for this step.
Step 2: New starting compound: 4-Amino-5-hydroxymethyl-2-methylpyrimidine => 4-Amino-2-methyl-5-(phosphooxymethyl)pyrimidine. ATP + 4-Amino-5-hydroxymethyl-2-methylpyrimidine <=> ADP + 4-Amino-2-methyl-5-(phosphooxymethyl)pyrimidine (R03471, EC 2.7.1.49). Catalysed by hydroxymethylpyrimidine/phosphomethylpyrimidine kinase: thiD.
Step 3: 4-Amino-2-methyl-5-(phosphooxymethyl)pyrimidine => 4-Amino-5-hydroxymethyl-2-methylpyrimidine diphosphate. Reaction R04509 (thiD), as in step 7 of reaction sequence 1.
Step 4: 4-Amino-5-hydroxymethyl-2-methylpyrimidine diphosphate + 4-Methyl-5-(2-phosphooxyethyl)thiazole => Thiamin monophosphate. 4-Amino-5-hydroxymethyl-2-methylpyrimidine diphosphate + 4-Methyl-5-(2-phosphooxyethyl)thiazole <=> Diphosphate + Thiamin monophosphate (R03223, EC 2.5.1.3). Catalysed by thiamine-phosphate pyrophosphorylase: thiE.

Further reactions
- Thiamin monophosphate => Thiamine. Thiamin monophosphate + H2O <=> Thiamine + Orthophosphate (R02135, EC 3.1.3.100). Catalysed by ribosome biogenesis GTPase / thiamine phosphate phosphatase: rsgA (CIG75_12480), rsgA (CIG75_04765).
- Thiamin diphosphate => Thiamin monophosphate. Thiamin diphosphate + H2O <=> Thiamin monophosphate + Orthophosphate (R00615, EC 3.6.1.-). Catalysed by ribosome biogenesis GTPase / thiamine phosphate phosphatase: rsgA.
- Thiamin diphosphate => Thiamin triphosphate. Thiamin diphosphate + ADP <=> Thiamin triphosphate + AMP (R11319, EC 2.7.4.3). Catalysed by adenylate kinase: CIG75_19630.
- Thiamine => 4-Amino-5-hydroxymethyl-2-methylpyrimidine + 5-(2-Hydroxyethyl)-4-methylthiazole. Thiamine + H2O <=> 4-Amino-5-hydroxymethyl-2-methylpyrimidine + 5-(2-Hydroxyethyl)-4-methylthiazole + H+ (R02133, EC 3.5.99.2). Catalysed by thiaminase (transcriptional activator TenA): tenA (CIG75_04580).
- 4-Amino-5-aminomethyl-2-methylpyrimidine => 4-Amino-5-hydroxymethyl-2-methylpyrimidine. 4-Amino-5-aminomethyl-2-methylpyrimidine + H2O <=> 4-Amino-5-hydroxymethyl-2-methylpyrimidine + Ammonia (R09993, EC 3.5.99.2). Catalysed by thiaminase (transcriptional activator TenA): tenA.
- D-Glyceraldehyde 3-phosphate + Pyruvate => 1-Deoxy-D-xylulose 5-phosphate. Pyruvate + D-Glyceraldehyde 3-phosphate <=> 1-Deoxy-D-xylulose 5-phosphate + CO2 (R05636, EC 2.2.1.7). Catalysed by 1-deoxy-D-xylulose-5-phosphate synthase: dxs (CIG75_13855).
- [Enzyme]-cysteine + L-Cysteine => [Enzyme]-S-sulfanylcysteine. [Enzyme]-cysteine + L-Cysteine <=> [Enzyme]-S-sulfanylcysteine + L-Alanine (R07460, EC 2.8.1.7). Catalysed by cysteine desulfurase: CIG75_14045, CIG75_06905, nifS (CIG75_07415).

The pathway described above: Thiamine metabolism - Tumebacillus algifaecis
KEGG pathway tab00730
Class: Metabolism > Metabolism of cofactors and vitamins
